# Chromatin organisation > nucleosome remodeling > other chromatin remodeling activities > SSO1653-like group > chromatin remodeling factor (Mot1)

Organism: Malus domestica
Source: MapMan bin assignment (PLAZA 5.0)

Genes assigned to this bin (2):
- MD11G1000100
- MD03G1000900

Identifier: 12.4.8.2.2
Parent bin: Chromatin organisation > nucleosome remodeling > other chromatin remodeling activities > SSO1653-like group
